# Glyma.02G293300 targets (part 5 of 5)

Organism: Glycine max
Source: PlantRegMap
Method: promoter scan with the factor's binding motif, no further support

Genes with the motif in their promoter, continued:
Glyma.17G037300 Glyma.17G037800 Glyma.17G039100 Glyma.17G039700 Glyma.17G040100 Glyma.17G040600 Glyma.17G040800 Glyma.17G042000 Glyma.17G042600 Glyma.17G043000 Glyma.17G043700 Glyma.17G043800 Glyma.17G044500 Glyma.17G045400 Glyma.17G045500 Glyma.17G046800 Glyma.17G047500 Glyma.17G047900 Glyma.17G048100 Glyma.17G048400 Glyma.17G048500 Glyma.17G048700 Glyma.17G048900 Glyma.17G049100 Glyma.17G049400
Glyma.17G050200 Glyma.17G050500 Glyma.17G051100 Glyma.17G051700 Glyma.17G051800 Glyma.17G052300 Glyma.17G053800 Glyma.17G055200 Glyma.17G055400 Glyma.17G055700 Glyma.17G055900 Glyma.17G057000 Glyma.17G057200 Glyma.17G057500 Glyma.17G057600 Glyma.17G057900 Glyma.17G058600 Glyma.17G059100 Glyma.17G059500 Glyma.17G061200 Glyma.17G061400 Glyma.17G061900 Glyma.17G062200 Glyma.17G062400 Glyma.17G062500
Glyma.17G063000 Glyma.17G063100 Glyma.17G063500 Glyma.17G063700 Glyma.17G063900 Glyma.17G064000 Glyma.17G064400 Glyma.17G065100 Glyma.17G065300 Glyma.17G065800 Glyma.17G065900 Glyma.17G067300 Glyma.17G067800 Glyma.17G067900 Glyma.17G068100 Glyma.17G069200 Glyma.17G069300 Glyma.17G069500 Glyma.17G070300 Glyma.17G071600 Glyma.17G071900 Glyma.17G073200 Glyma.17G074200 Glyma.17G075300 Glyma.17G075800
Glyma.17G077800 Glyma.17G078000 Glyma.17G079300 Glyma.17G081200 Glyma.17G082600 Glyma.17G083200 Glyma.17G083400 Glyma.17G084000 Glyma.17G084900 Glyma.17G085500 Glyma.17G085600 Glyma.17G086100 Glyma.17G087600 Glyma.17G088000 Glyma.17G089500 Glyma.17G089600 Glyma.17G089900 Glyma.17G090600 Glyma.17G092200 Glyma.17G092300 Glyma.17G094300 Glyma.17G094500 Glyma.17G095200 Glyma.17G096600 Glyma.17G098000
Glyma.17G098100 Glyma.17G098200 Glyma.17G099800 Glyma.17G102600 Glyma.17G102800 Glyma.17G103600 Glyma.17G104500 Glyma.17G104800 Glyma.17G105200 Glyma.17G107700 Glyma.17G108300 Glyma.17G108800 Glyma.17G109000 Glyma.17G109200 Glyma.17G111100 Glyma.17G111200 Glyma.17G111800 Glyma.17G111900 Glyma.17G112300 Glyma.17G113100 Glyma.17G113400 Glyma.17G114700 Glyma.17G115100 Glyma.17G115600 Glyma.17G115700
Glyma.17G116600 Glyma.17G117000 Glyma.17G117100 Glyma.17G117500 Glyma.17G117600 Glyma.17G119800 Glyma.17G120000 Glyma.17G120100 Glyma.17G120500 Glyma.17G122200 Glyma.17G123000 Glyma.17G123300 Glyma.17G124900 Glyma.17G125100 Glyma.17G125700 Glyma.17G126100 Glyma.17G126600 Glyma.17G127000 Glyma.17G128800 Glyma.17G129200 Glyma.17G129500 Glyma.17G129600 Glyma.17G130400 Glyma.17G130900 Glyma.17G131000
Glyma.17G131100 Glyma.17G131900 Glyma.17G132500 Glyma.17G135500 Glyma.17G136200 Glyma.17G136300 Glyma.17G137400 Glyma.17G138800 Glyma.17G138900 Glyma.17G140000 Glyma.17G140300 Glyma.17G140500 Glyma.17G141600 Glyma.17G142800 Glyma.17G143700 Glyma.17G144100 Glyma.17G144200 Glyma.17G145600 Glyma.17G145900 Glyma.17G146600 Glyma.17G147700 Glyma.17G148600 Glyma.17G148800 Glyma.17G149000 Glyma.17G149300
Glyma.17G149600 Glyma.17G149800 Glyma.17G150000 Glyma.17G150600 Glyma.17G150700 Glyma.17G150900 Glyma.17G151000 Glyma.17G151100 Glyma.17G152500 Glyma.17G153300 Glyma.17G154100 Glyma.17G154500 Glyma.17G155800 Glyma.17G156600 Glyma.17G157800 Glyma.17G158000 Glyma.17G161300 Glyma.17G161700 Glyma.17G162000 Glyma.17G162200 Glyma.17G162400 Glyma.17G163200 Glyma.17G163500 Glyma.17G163600 Glyma.17G163700
Glyma.17G164300 Glyma.17G164800 Glyma.17G164900 Glyma.17G165200 Glyma.17G165400 Glyma.17G167100 Glyma.17G167200 Glyma.17G167600 Glyma.17G168000 Glyma.17G168400 Glyma.17G170400 Glyma.17G170700 Glyma.17G171000 Glyma.17G171200 Glyma.17G172000 Glyma.17G172100 Glyma.17G172200 Glyma.17G172700 Glyma.17G172800 Glyma.17G174400 Glyma.17G174600 Glyma.17G176300 Glyma.17G177200 Glyma.17G177400 Glyma.17G177600
Glyma.17G178100 Glyma.17G179000 Glyma.17G179800 Glyma.17G180600 Glyma.17G181900 Glyma.17G182600 Glyma.17G182700 Glyma.17G183100 Glyma.17G183200 Glyma.17G184300 Glyma.17G184500 Glyma.17G184900 Glyma.17G185100 Glyma.17G186200 Glyma.17G186500 Glyma.17G186600 Glyma.17G187000 Glyma.17G188100 Glyma.17G188400 Glyma.17G188500 Glyma.17G188700 Glyma.17G189500 Glyma.17G189800 Glyma.17G190500 Glyma.17G191800
Glyma.17G192200 Glyma.17G192300 Glyma.17G192400 Glyma.17G192500 Glyma.17G194100 Glyma.17G194500 Glyma.17G194600 Glyma.17G194800 Glyma.17G196000 Glyma.17G196400 Glyma.17G198400 Glyma.17G198600 Glyma.17G199400 Glyma.17G199500 Glyma.17G199800 Glyma.17G200500 Glyma.17G200900 Glyma.17G201100 Glyma.17G201900 Glyma.17G202000 Glyma.17G202500 Glyma.17G203000 Glyma.17G203200 Glyma.17G204100 Glyma.17G204500
Glyma.17G204600 Glyma.17G204900 Glyma.17G205200 Glyma.17G205600 Glyma.17G206500 Glyma.17G206600 Glyma.17G207600 Glyma.17G207700 Glyma.17G208000 Glyma.17G208300 Glyma.17G209100 Glyma.17G209500 Glyma.17G209700 Glyma.17G211000 Glyma.17G211300 Glyma.17G212600 Glyma.17G213500 Glyma.17G213700 Glyma.17G214000 Glyma.17G215300 Glyma.17G215500 Glyma.17G215900 Glyma.17G216000 Glyma.17G216500 Glyma.17G216800
Glyma.17G218000 Glyma.17G218200 Glyma.17G218500 Glyma.17G219700 Glyma.17G220000 Glyma.17G221200 Glyma.17G222400 Glyma.17G222800 Glyma.17G223300 Glyma.17G223400 Glyma.17G225100 Glyma.17G225300 Glyma.17G227000 Glyma.17G227400 Glyma.17G227500 Glyma.17G228200 Glyma.17G228400 Glyma.17G229500 Glyma.17G229800 Glyma.17G231400 Glyma.17G232000 Glyma.17G232100 Glyma.17G233900 Glyma.17G235500 Glyma.17G235600
Glyma.17G235800 Glyma.17G236200 Glyma.17G236300 Glyma.17G236900 Glyma.17G237100 Glyma.17G238900 Glyma.17G239200 Glyma.17G239600 Glyma.17G239900 Glyma.17G240300 Glyma.17G240800 Glyma.17G241600 Glyma.17G245100 Glyma.17G245800 Glyma.17G246300 Glyma.17G247100 Glyma.17G247700 Glyma.17G248100 Glyma.17G248300 Glyma.17G249700 Glyma.17G249900 Glyma.17G250700 Glyma.17G251300 Glyma.17G252900 Glyma.17G253200
Glyma.17G254400 Glyma.17G254600 Glyma.17G255100 Glyma.17G255400 Glyma.17G255600 Glyma.17G256500 Glyma.17G257000 Glyma.17G257500 Glyma.17G257600 Glyma.17G258200 Glyma.17G258300 Glyma.17G259700 Glyma.17G260200 Glyma.17G260500 Glyma.17G260600 Glyma.17G260700 Glyma.17G260900 Glyma.17G261100 Glyma.17G261400 Glyma.17G261800 Glyma.17G262000 Glyma.17G262100 Glyma.17G262400 Glyma.18G002000 Glyma.18G002300
Glyma.18G003000 Glyma.18G003100 Glyma.18G003600 Glyma.18G003700 Glyma.18G004700 Glyma.18G005400 Glyma.18G005800 Glyma.18G007300 Glyma.18G008200 Glyma.18G009500 Glyma.18G009700 Glyma.18G010500 Glyma.18G012000 Glyma.18G012200 Glyma.18G012400 Glyma.18G012800 Glyma.18G013000 Glyma.18G013500 Glyma.18G013600 Glyma.18G013700 Glyma.18G014000 Glyma.18G014400 Glyma.18G015700 Glyma.18G015800 Glyma.18G018100
Glyma.18G018400 Glyma.18G018600 Glyma.18G019400 Glyma.18G019500 Glyma.18G020400 Glyma.18G023200 Glyma.18G023300 Glyma.18G023800 Glyma.18G024500 Glyma.18G026500 Glyma.18G026800 Glyma.18G027800 Glyma.18G028100 Glyma.18G029800 Glyma.18G030000 Glyma.18G031100 Glyma.18G031400 Glyma.18G031700 Glyma.18G033400 Glyma.18G033600 Glyma.18G034600 Glyma.18G034700 Glyma.18G034800 Glyma.18G035200 Glyma.18G035500
Glyma.18G035600 Glyma.18G037400 Glyma.18G037800 Glyma.18G040400 Glyma.18G040700 Glyma.18G041400 Glyma.18G041700 Glyma.18G042100 Glyma.18G043500 Glyma.18G044600 Glyma.18G044700 Glyma.18G044900 Glyma.18G045100 Glyma.18G046000 Glyma.18G048000 Glyma.18G048200 Glyma.18G048600 Glyma.18G049200 Glyma.18G050600 Glyma.18G050700 Glyma.18G050800 Glyma.18G051200 Glyma.18G052700 Glyma.18G052800 Glyma.18G054100
Glyma.18G055300 Glyma.18G055700 Glyma.18G056000 Glyma.18G057200 Glyma.18G057400 Glyma.18G058400 Glyma.18G058600 Glyma.18G058800 Glyma.18G059100 Glyma.18G059600 Glyma.18G059800 Glyma.18G060000 Glyma.18G060400 Glyma.18G061100 Glyma.18G061500 Glyma.18G061900 Glyma.18G062800 Glyma.18G062900 Glyma.18G063100 Glyma.18G063300 Glyma.18G066000 Glyma.18G066300 Glyma.18G066400 Glyma.18G066600 Glyma.18G066900
Glyma.18G068400 Glyma.18G068900 Glyma.18G069600 Glyma.18G070000 Glyma.18G070100 Glyma.18G070900 Glyma.18G071000 Glyma.18G071300 Glyma.18G072700 Glyma.18G073200 Glyma.18G073500 Glyma.18G073900 Glyma.18G074400 Glyma.18G076200 Glyma.18G076400 Glyma.18G077600 Glyma.18G078100 Glyma.18G078300 Glyma.18G078600 Glyma.18G081300 Glyma.18G082400 Glyma.18G084200 Glyma.18G086000 Glyma.18G086700 Glyma.18G086800
Glyma.18G087100 Glyma.18G087200 Glyma.18G087500 Glyma.18G087600 Glyma.18G088100 Glyma.18G088800 Glyma.18G089000 Glyma.18G090100 Glyma.18G093100 Glyma.18G093300 Glyma.18G094300 Glyma.18G094400 Glyma.18G094900 Glyma.18G095900 Glyma.18G096400 Glyma.18G096700 Glyma.18G097400 Glyma.18G098000 Glyma.18G098300 Glyma.18G099100 Glyma.18G099300 Glyma.18G100200 Glyma.18G100500 Glyma.18G102000 Glyma.18G102100
Glyma.18G105600 Glyma.18G105700 Glyma.18G106600 Glyma.18G106700 Glyma.18G106800 Glyma.18G106900 Glyma.18G107500 Glyma.18G107600 Glyma.18G107700 Glyma.18G108700 Glyma.18G108800 Glyma.18G108900 Glyma.18G109000 Glyma.18G109800 Glyma.18G110400 Glyma.18G111900 Glyma.18G112100 Glyma.18G112600 Glyma.18G113800 Glyma.18G114800 Glyma.18G114900 Glyma.18G115400 Glyma.18G116400 Glyma.18G116800 Glyma.18G117700
Glyma.18G118000 Glyma.18G119400 Glyma.18G119700 Glyma.18G120000 Glyma.18G120300 Glyma.18G120600 Glyma.18G121200 Glyma.18G121300 Glyma.18G122400 Glyma.18G123300 Glyma.18G123400 Glyma.18G123500 Glyma.18G123900 Glyma.18G125900 Glyma.18G126600 Glyma.18G127100 Glyma.18G127900 Glyma.18G128100 Glyma.18G129200 Glyma.18G129500 Glyma.18G130300 Glyma.18G130700 Glyma.18G131300 Glyma.18G131400 Glyma.18G131600
Glyma.18G132700 Glyma.18G133500 Glyma.18G133800 Glyma.18G135000 Glyma.18G136900 Glyma.18G137300 Glyma.18G138200 Glyma.18G138800 Glyma.18G139600 Glyma.18G139900 Glyma.18G140500 Glyma.18G141000 Glyma.18G142000 Glyma.18G142100 Glyma.18G143300 Glyma.18G143500 Glyma.18G143600 Glyma.18G145100 Glyma.18G145300 Glyma.18G145400 Glyma.18G145500 Glyma.18G146100 Glyma.18G148300 Glyma.18G148400 Glyma.18G148700
Glyma.18G150200 Glyma.18G150300 Glyma.18G150500 Glyma.18G151000 Glyma.18G151800 Glyma.18G152700 Glyma.18G152900 Glyma.18G153000 Glyma.18G153200 Glyma.18G153400 Glyma.18G153700 Glyma.18G155100 Glyma.18G155200 Glyma.18G157300 Glyma.18G157800 Glyma.18G159300 Glyma.18G159900 Glyma.18G160900 Glyma.18G162600 Glyma.18G162900 Glyma.18G163600 Glyma.18G163900 Glyma.18G164500 Glyma.18G164600 Glyma.18G164900
Glyma.18G165100 Glyma.18G165200 Glyma.18G167200 Glyma.18G169900 Glyma.18G170200 Glyma.18G170700 Glyma.18G171000 Glyma.18G171100 Glyma.18G172100 Glyma.18G172800 Glyma.18G173600 Glyma.18G176100 Glyma.18G176300 Glyma.18G176400 Glyma.18G176700 Glyma.18G176900 Glyma.18G178200 Glyma.18G178700 Glyma.18G180100 Glyma.18G180200 Glyma.18G180300 Glyma.18G180600 Glyma.18G180800 Glyma.18G181400 Glyma.18G182500
Glyma.18G184300 Glyma.18G184500 Glyma.18G184600 Glyma.18G185400 Glyma.18G185500 Glyma.18G185700 Glyma.18G186400 Glyma.18G187300 Glyma.18G188000 Glyma.18G188700 Glyma.18G190200 Glyma.18G190400 Glyma.18G190600 Glyma.18G190800 Glyma.18G191400 Glyma.18G192700 Glyma.18G194000 Glyma.18G194300 Glyma.18G195300 Glyma.18G195600 Glyma.18G196100 Glyma.18G197100 Glyma.18G197700 Glyma.18G197800 Glyma.18G198100
Glyma.18G198200 Glyma.18G198500 Glyma.18G199500 Glyma.18G200600 Glyma.18G200700 Glyma.18G201300 Glyma.18G202100 Glyma.18G202500 Glyma.18G204900 Glyma.18G205000 Glyma.18G205800 Glyma.18G206100 Glyma.18G206300 Glyma.18G207100 Glyma.18G207900 Glyma.18G209200 Glyma.18G213700 Glyma.18G215300 Glyma.18G215800 Glyma.18G216400 Glyma.18G216700 Glyma.18G218500 Glyma.18G218600 Glyma.18G219100 Glyma.18G219300
Glyma.18G219800 Glyma.18G221000 Glyma.18G221600 Glyma.18G221800 Glyma.18G222500 Glyma.18G223300 Glyma.18G223800 Glyma.18G223900 Glyma.18G224500 Glyma.18G224700 Glyma.18G225200 Glyma.18G225300 Glyma.18G226000 Glyma.18G226200 Glyma.18G228500 Glyma.18G228600 Glyma.18G230800 Glyma.18G231400 Glyma.18G231500 Glyma.18G231700 Glyma.18G232200 Glyma.18G232700 Glyma.18G232800 Glyma.18G233100 Glyma.18G233900
Glyma.18G234900 Glyma.18G235000 Glyma.18G235100 Glyma.18G235600 Glyma.18G236000 Glyma.18G236400 Glyma.18G237100 Glyma.18G237200 Glyma.18G237400 Glyma.18G237500 Glyma.18G237600 Glyma.18G238200 Glyma.18G239300 Glyma.18G240300 Glyma.18G240800 Glyma.18G242400 Glyma.18G243800 Glyma.18G245500 Glyma.18G249100 Glyma.18G249700 Glyma.18G251500 Glyma.18G251600 Glyma.18G251700 Glyma.18G251900 Glyma.18G252800
Glyma.18G253400 Glyma.18G253500 Glyma.18G254200 Glyma.18G256200 Glyma.18G258000 Glyma.18G258700 Glyma.18G259100 Glyma.18G259400 Glyma.18G260200 Glyma.18G260300 Glyma.18G261200 Glyma.18G262500 Glyma.18G262800 Glyma.18G263100 Glyma.18G263900 Glyma.18G264600 Glyma.18G264700 Glyma.18G265200 Glyma.18G265800 Glyma.18G266200 Glyma.18G266300 Glyma.18G266700 Glyma.18G268100 Glyma.18G268300 Glyma.18G269100
Glyma.18G270700 Glyma.18G271000 Glyma.18G271600 Glyma.18G272200 Glyma.18G272900 Glyma.18G273600 Glyma.18G278800 Glyma.18G280100 Glyma.18G281100 Glyma.18G281200 Glyma.18G281300 Glyma.18G281500 Glyma.18G281800 Glyma.18G282300 Glyma.18G282900 Glyma.18G284300 Glyma.18G285200 Glyma.18G285300 Glyma.18G285500 Glyma.18G285800 Glyma.18G287400 Glyma.18G288400 Glyma.18G289300 Glyma.18G289400 Glyma.18G289600
Glyma.18G291000 Glyma.18G291100 Glyma.18G291900 Glyma.18G292000 Glyma.18G292600 Glyma.18G293200 Glyma.18G293300 Glyma.18G293400 Glyma.18G294500 Glyma.18G294600 Glyma.18G294800 Glyma.18G295000 Glyma.18G296900 Glyma.18G298700 Glyma.18G298800 Glyma.18G299000 Glyma.18G299100 Glyma.18G299700 Glyma.18G299800 Glyma.18G300500 Glyma.18G301600 Glyma.18G302200 Glyma.18G302300 Glyma.19G000100 Glyma.19G000200
Glyma.19G000600 Glyma.19G000700 Glyma.19G001200 Glyma.19G001300 Glyma.19G001600 Glyma.19G002200 Glyma.19G003100 Glyma.19G004100 Glyma.19G004600 Glyma.19G004800 Glyma.19G006000 Glyma.19G006300 Glyma.19G008500 Glyma.19G009200 Glyma.19G009400 Glyma.19G010600 Glyma.19G010900 Glyma.19G011300 Glyma.19G012700 Glyma.19G015500 Glyma.19G016000 Glyma.19G016600 Glyma.19G017600 Glyma.19G017900 Glyma.19G018500
Glyma.19G018800 Glyma.19G019600 Glyma.19G020400 Glyma.19G020700 Glyma.19G021200 Glyma.19G021700 Glyma.19G023000 Glyma.19G025800 Glyma.19G026200 Glyma.19G026300 Glyma.19G026400 Glyma.19G026600 Glyma.19G026700 Glyma.19G027600 Glyma.19G027700 Glyma.19G028000 Glyma.19G028300 Glyma.19G029000 Glyma.19G029100 Glyma.19G031600 Glyma.19G032000 Glyma.19G033000 Glyma.19G033400 Glyma.19G034100 Glyma.19G035300
Glyma.19G035900 Glyma.19G036800 Glyma.19G037900 Glyma.19G038000 Glyma.19G039400 Glyma.19G040400 Glyma.19G040700 Glyma.19G041000 Glyma.19G041600 Glyma.19G041800 Glyma.19G043100 Glyma.19G043200 Glyma.19G043300 Glyma.19G043900 Glyma.19G044000 Glyma.19G044600 Glyma.19G045600 Glyma.19G045700 Glyma.19G047600 Glyma.19G049100 Glyma.19G049300 Glyma.19G049600 Glyma.19G051400 Glyma.19G052100 Glyma.19G052300
Glyma.19G053700 Glyma.19G054800 Glyma.19G054900 Glyma.19G055500 Glyma.19G055700 Glyma.19G056900 Glyma.19G057100 Glyma.19G057900 Glyma.19G058100 Glyma.19G058400 Glyma.19G058800 Glyma.19G059600 Glyma.19G060700 Glyma.19G061200 Glyma.19G061300 Glyma.19G061900 Glyma.19G062000 Glyma.19G063800 Glyma.19G064300 Glyma.19G064500 Glyma.19G065200 Glyma.19G065600 Glyma.19G066100 Glyma.19G066600 Glyma.19G066700
Glyma.19G067800 Glyma.19G068000 Glyma.19G068100 Glyma.19G068200 Glyma.19G068300 Glyma.19G068900 Glyma.19G069000 Glyma.19G069100 Glyma.19G069300 Glyma.19G069500 Glyma.19G069900 Glyma.19G070300 Glyma.19G070600 Glyma.19G071900 Glyma.19G072400 Glyma.19G072500 Glyma.19G072600 Glyma.19G073000 Glyma.19G073900 Glyma.19G074800 Glyma.19G075600 Glyma.19G076000 Glyma.19G076600 Glyma.19G076700 Glyma.19G077900
Glyma.19G078000 Glyma.19G078200 Glyma.19G080000 Glyma.19G080200 Glyma.19G080300 Glyma.19G080500 Glyma.19G080600 Glyma.19G081400 Glyma.19G082700 Glyma.19G083100 Glyma.19G083300 Glyma.19G083700 Glyma.19G085400 Glyma.19G086300 Glyma.19G086700 Glyma.19G086800 Glyma.19G087500 Glyma.19G088500 Glyma.19G088900 Glyma.19G089200 Glyma.19G089900 Glyma.19G090200 Glyma.19G090600 Glyma.19G090900 Glyma.19G091400
Glyma.19G091600 Glyma.19G091900 Glyma.19G092200 Glyma.19G092400 Glyma.19G092700 Glyma.19G094200 Glyma.19G096100 Glyma.19G096600 Glyma.19G096900 Glyma.19G097200 Glyma.19G097400 Glyma.19G097600 Glyma.19G098000 Glyma.19G098300 Glyma.19G098500 Glyma.19G099300 Glyma.19G100200 Glyma.19G101700 Glyma.19G102300 Glyma.19G103200 Glyma.19G103600 Glyma.19G104000 Glyma.19G104400 Glyma.19G105100 Glyma.19G105500
Glyma.19G106200 Glyma.19G106400 Glyma.19G106700 Glyma.19G107100 Glyma.19G107500 Glyma.19G107600 Glyma.19G107700 Glyma.19G108100 Glyma.19G108500 Glyma.19G108700 Glyma.19G109100 Glyma.19G109700 Glyma.19G109900 Glyma.19G110200 Glyma.19G110700 Glyma.19G110800 Glyma.19G110900 Glyma.19G111600 Glyma.19G111800 Glyma.19G112000 Glyma.19G113300 Glyma.19G113400 Glyma.19G114600 Glyma.19G115200 Glyma.19G115800
Glyma.19G116600 Glyma.19G116900 Glyma.19G117600 Glyma.19G117700 Glyma.19G118900 Glyma.19G119700 Glyma.19G120200 Glyma.19G120500 Glyma.19G120600 Glyma.19G121600 Glyma.19G124300 Glyma.19G124500 Glyma.19G125600 Glyma.19G125900 Glyma.19G126000 Glyma.19G126100 Glyma.19G127200 Glyma.19G127600 Glyma.19G128800 Glyma.19G128900 Glyma.19G129600 Glyma.19G130300 Glyma.19G130500 Glyma.19G131700 Glyma.19G132100
Glyma.19G132700 Glyma.19G133600 Glyma.19G133700 Glyma.19G133800 Glyma.19G134400 Glyma.19G134500 Glyma.19G135900 Glyma.19G136100 Glyma.19G137600 Glyma.19G137900 Glyma.19G138700 Glyma.19G139900 Glyma.19G140700 Glyma.19G141500 Glyma.19G141900 Glyma.19G143700 Glyma.19G145000 Glyma.19G147100 Glyma.19G147500 Glyma.19G147700 Glyma.19G148300 Glyma.19G149500 Glyma.19G150200 Glyma.19G150300 Glyma.19G150900
Glyma.19G152000 Glyma.19G152500 Glyma.19G152800 Glyma.19G153800 Glyma.19G154900 Glyma.19G159300 Glyma.19G159500 Glyma.19G159800 Glyma.19G160500 Glyma.19G160600 Glyma.19G160700 Glyma.19G161400 Glyma.19G161600 Glyma.19G162100 Glyma.19G162900 Glyma.19G163200 Glyma.19G163500 Glyma.19G163600 Glyma.19G164200 Glyma.19G164800 Glyma.19G164900 Glyma.19G165300 Glyma.19G166100 Glyma.19G166900 Glyma.19G167600
Glyma.19G168200 Glyma.19G168500 Glyma.19G169300 Glyma.19G169500 Glyma.19G169900 Glyma.19G170400 Glyma.19G170700 Glyma.19G170800 Glyma.19G171200 Glyma.19G171400 Glyma.19G172000 Glyma.19G172200 Glyma.19G172700 Glyma.19G173000 Glyma.19G173100 Glyma.19G173300 Glyma.19G174600 Glyma.19G174700 Glyma.19G174800 Glyma.19G174900 Glyma.19G175000 Glyma.19G175300 Glyma.19G175700 Glyma.19G176400 Glyma.19G176700
Glyma.19G176900 Glyma.19G177100 Glyma.19G177500 Glyma.19G177800 Glyma.19G177900 Glyma.19G178000 Glyma.19G178400 Glyma.19G178500 Glyma.19G180700 Glyma.19G181600 Glyma.19G182000 Glyma.19G182300 Glyma.19G182700 Glyma.19G183500 Glyma.19G184000 Glyma.19G184100 Glyma.19G184200 Glyma.19G185200 Glyma.19G185900 Glyma.19G186000 Glyma.19G187800 Glyma.19G188400 Glyma.19G188700 Glyma.19G189300 Glyma.19G190000
Glyma.19G191100 Glyma.19G191800 Glyma.19G191900 Glyma.19G193900 Glyma.19G194000 Glyma.19G194500 Glyma.19G194800 Glyma.19G194900 Glyma.19G195300 Glyma.19G195500 Glyma.19G195900 Glyma.19G196100 Glyma.19G197400 Glyma.19G197800 Glyma.19G197900 Glyma.19G198400 Glyma.19G198500 Glyma.19G198600 Glyma.19G199200 Glyma.19G199800 Glyma.19G201300 Glyma.19G201500 Glyma.19G201700 Glyma.19G201800 Glyma.19G202400
Glyma.19G204800 Glyma.19G204900 Glyma.19G205200 Glyma.19G206100 Glyma.19G206500 Glyma.19G207900 Glyma.19G208600 Glyma.19G210100 Glyma.19G210400 Glyma.19G210800 Glyma.19G210900 Glyma.19G211000 Glyma.19G211300 Glyma.19G211700 Glyma.19G212900 Glyma.19G213200 Glyma.19G213600 Glyma.19G213700 Glyma.19G214100 Glyma.19G214900 Glyma.19G215500 Glyma.19G216100 Glyma.19G218700 Glyma.19G218800 Glyma.19G219100
Glyma.19G219900 Glyma.19G220000 Glyma.19G221600 Glyma.19G221700 Glyma.19G222000 Glyma.19G222300 Glyma.19G223000 Glyma.19G225400 Glyma.19G225700 Glyma.19G225800 Glyma.19G226700 Glyma.19G227100 Glyma.19G227800 Glyma.19G228000 Glyma.19G228100 Glyma.19G228700 Glyma.19G229200 Glyma.19G229300 Glyma.19G229600 Glyma.19G230100 Glyma.19G230200 Glyma.19G230600 Glyma.19G230700 Glyma.19G231500 Glyma.19G232300
Glyma.19G232500 Glyma.19G233900 Glyma.19G234300 Glyma.19G234600 Glyma.19G235100 Glyma.19G237000 Glyma.19G237800 Glyma.19G238400 Glyma.19G238600 Glyma.19G239600 Glyma.19G239700 Glyma.19G240600 Glyma.19G241000 Glyma.19G241800 Glyma.19G242000 Glyma.19G242500 Glyma.19G242900 Glyma.19G243100 Glyma.19G245800 Glyma.19G245900 Glyma.19G246400 Glyma.19G247400 Glyma.19G248500 Glyma.19G248800 Glyma.19G249000
Glyma.19G250000 Glyma.19G250200 Glyma.19G250800 Glyma.19G251600 Glyma.19G253500 Glyma.19G254600 Glyma.19G254800 Glyma.19G255800 Glyma.19G256200 Glyma.19G256700 Glyma.19G256800 Glyma.19G258100 Glyma.19G258800 Glyma.19G258900 Glyma.19G259200 Glyma.19G260200 Glyma.19G261300 Glyma.19G261600 Glyma.19G261800 Glyma.19G263000 Glyma.19G263100 Glyma.19G264000 Glyma.19G264200 Glyma.20G000100 Glyma.20G000800
Glyma.20G001900 Glyma.20G002200 Glyma.20G002400 Glyma.20G003800 Glyma.20G004000 Glyma.20G005000 Glyma.20G005500 Glyma.20G005700 Glyma.20G006300 Glyma.20G006800 Glyma.20G006900 Glyma.20G007500 Glyma.20G007700 Glyma.20G009400 Glyma.20G010000 Glyma.20G010200 Glyma.20G011300 Glyma.20G013200 Glyma.20G013300 Glyma.20G014200 Glyma.20G014900 Glyma.20G016100 Glyma.20G016200 Glyma.20G017900 Glyma.20G019900
Glyma.20G021000 Glyma.20G021300 Glyma.20G021500 Glyma.20G021800 Glyma.20G022300 Glyma.20G022400 Glyma.20G022600 Glyma.20G022900 Glyma.20G023300 Glyma.20G025600 Glyma.20G025700 Glyma.20G026200 Glyma.20G026300 Glyma.20G027300 Glyma.20G027400 Glyma.20G027500 Glyma.20G030300 Glyma.20G030900 Glyma.20G031600 Glyma.20G032200 Glyma.20G032300 Glyma.20G032900 Glyma.20G034600 Glyma.20G035100 Glyma.20G035300
Glyma.20G035700 Glyma.20G035800 Glyma.20G035900 Glyma.20G036100 Glyma.20G037200 Glyma.20G038000 Glyma.20G039500 Glyma.20G040100 Glyma.20G040600 Glyma.20G041500 Glyma.20G041700 Glyma.20G041800 Glyma.20G043600 Glyma.20G043800 Glyma.20G044600 Glyma.20G045600 Glyma.20G046500 Glyma.20G047200 Glyma.20G047500 Glyma.20G047600 Glyma.20G047900 Glyma.20G048100 Glyma.20G048600 Glyma.20G050700 Glyma.20G050800
Glyma.20G051400 Glyma.20G051800 Glyma.20G052200 Glyma.20G052600 Glyma.20G052700 Glyma.20G055500 Glyma.20G055800 Glyma.20G056200 Glyma.20G056500 Glyma.20G057000 Glyma.20G057100 Glyma.20G057800 Glyma.20G058300 Glyma.20G058600 Glyma.20G059200 Glyma.20G059300 Glyma.20G059900 Glyma.20G060200 Glyma.20G060900 Glyma.20G061200 Glyma.20G061800 Glyma.20G064800 Glyma.20G065500 Glyma.20G065700 Glyma.20G066600
Glyma.20G067800 Glyma.20G068700 Glyma.20G068900 Glyma.20G070200 Glyma.20G070300 Glyma.20G070600 Glyma.20G071300 Glyma.20G071500 Glyma.20G072300 Glyma.20G072600 Glyma.20G072800 Glyma.20G073000 Glyma.20G073200 Glyma.20G073900 Glyma.20G074600 Glyma.20G074700 Glyma.20G074900 Glyma.20G075000 Glyma.20G075100 Glyma.20G075200 Glyma.20G076200 Glyma.20G076800 Glyma.20G077700 Glyma.20G078300 Glyma.20G078600
Glyma.20G080000 Glyma.20G080300 Glyma.20G081500 Glyma.20G082900 Glyma.20G083700 Glyma.20G084600 Glyma.20G085600 Glyma.20G085700 Glyma.20G086700 Glyma.20G087900 Glyma.20G088900 Glyma.20G090400 Glyma.20G093100 Glyma.20G093200 Glyma.20G095500 Glyma.20G096000 Glyma.20G096200 Glyma.20G097400 Glyma.20G097600 Glyma.20G098500 Glyma.20G099500 Glyma.20G099700 Glyma.20G100600 Glyma.20G100700 Glyma.20G101400
Glyma.20G101800 Glyma.20G103400 Glyma.20G104200 Glyma.20G104400 Glyma.20G107000 Glyma.20G107500 Glyma.20G108100 Glyma.20G108300 Glyma.20G109600 Glyma.20G110300 Glyma.20G110700 Glyma.20G112600 Glyma.20G114000 Glyma.20G114100 Glyma.20G114700 Glyma.20G116500 Glyma.20G116800 Glyma.20G117200 Glyma.20G118800 Glyma.20G119400 Glyma.20G119500 Glyma.20G119700 Glyma.20G120500 Glyma.20G121100 Glyma.20G121800
Glyma.20G122100 Glyma.20G122400 Glyma.20G124400 Glyma.20G125000 Glyma.20G125400 Glyma.20G125900 Glyma.20G126200 Glyma.20G126500 Glyma.20G127600 Glyma.20G127800 Glyma.20G128500 Glyma.20G129300 Glyma.20G129500 Glyma.20G130500 Glyma.20G130800 Glyma.20G130900 Glyma.20G132100 Glyma.20G133700 Glyma.20G134900 Glyma.20G136200 Glyma.20G139100 Glyma.20G139700 Glyma.20G140600 Glyma.20G141500 Glyma.20G141900
Glyma.20G142500 Glyma.20G142900 Glyma.20G143500 Glyma.20G143900 Glyma.20G144100 Glyma.20G144500 Glyma.20G146300 Glyma.20G146600 Glyma.20G146700 Glyma.20G147300 Glyma.20G148500 Glyma.20G148800 Glyma.20G149100 Glyma.20G149200 Glyma.20G149400 Glyma.20G149900 Glyma.20G150500 Glyma.20G152000 Glyma.20G152700 Glyma.20G152900 Glyma.20G153500 Glyma.20G154500 Glyma.20G154700 Glyma.20G154900 Glyma.20G155000
Glyma.20G155200 Glyma.20G156200 Glyma.20G156700 Glyma.20G157300 Glyma.20G158300 Glyma.20G159800 Glyma.20G160400 Glyma.20G160500 Glyma.20G162200 Glyma.20G162600 Glyma.20G162800 Glyma.20G163700 Glyma.20G163900 Glyma.20G165000 Glyma.20G165300 Glyma.20G165900 Glyma.20G166200 Glyma.20G166400 Glyma.20G167100 Glyma.20G167700 Glyma.20G168300 Glyma.20G169700 Glyma.20G170200 Glyma.20G170700 Glyma.20G171800
Glyma.20G172800 Glyma.20G172900 Glyma.20G173200 Glyma.20G173500 Glyma.20G174300 Glyma.20G174800 Glyma.20G175200 Glyma.20G176000 Glyma.20G177000 Glyma.20G177200 Glyma.20G177300 Glyma.20G177600 Glyma.20G177700 Glyma.20G178000 Glyma.20G178500 Glyma.20G178900 Glyma.20G179000 Glyma.20G179200 Glyma.20G179400 Glyma.20G179600 Glyma.20G179800 Glyma.20G180100 Glyma.20G180200 Glyma.20G180500 Glyma.20G180800
Glyma.20G180900 Glyma.20G181300 Glyma.20G181500 Glyma.20G182000 Glyma.20G182500 Glyma.20G182600 Glyma.20G183400 Glyma.20G183700 Glyma.20G184600 Glyma.20G185400 Glyma.20G187800 Glyma.20G189000 Glyma.20G190800 Glyma.20G191800 Glyma.20G192300 Glyma.20G193000 Glyma.20G194400 Glyma.20G194800 Glyma.20G197400 Glyma.20G197700 Glyma.20G199100 Glyma.20G199800 Glyma.20G199900 Glyma.20G200000 Glyma.20G200100
Glyma.20G200300 Glyma.20G201000 Glyma.20G202100 Glyma.20G202200 Glyma.20G202300 Glyma.20G202500 Glyma.20G205500 Glyma.20G206000 Glyma.20G206100 Glyma.20G206200 Glyma.20G206700 Glyma.20G206900 Glyma.20G208000 Glyma.20G208800 Glyma.20G208900 Glyma.20G209600 Glyma.20G210500 Glyma.20G210600 Glyma.20G210900 Glyma.20G211100 Glyma.20G211900 Glyma.20G212600 Glyma.20G212900 Glyma.20G214300 Glyma.20G215200
Glyma.20G215700 Glyma.20G216400 Glyma.20G217900 Glyma.20G218600 Glyma.20G219400 Glyma.20G219700 Glyma.20G220700 Glyma.20G220800 Glyma.20G222100 Glyma.20G222200 Glyma.20G222300 Glyma.20G222400 Glyma.20G222500 Glyma.20G223300 Glyma.20G223800 Glyma.20G224200 Glyma.20G224900 Glyma.20G225900 Glyma.20G227100 Glyma.20G227500 Glyma.20G228600 Glyma.20G229100 Glyma.20G229200 Glyma.20G229400 Glyma.20G230000
Glyma.20G230300 Glyma.20G230900 Glyma.20G231200 Glyma.20G231800 Glyma.20G231900 Glyma.20G232000 Glyma.20G232300 Glyma.20G233300 Glyma.20G234000 Glyma.20G234100 Glyma.20G235000 Glyma.20G236200 Glyma.20G237100 Glyma.20G238000 Glyma.20G238600 Glyma.20G238700 Glyma.20G239200 Glyma.20G239400 Glyma.20G239800 Glyma.20G239900 Glyma.20G240400 Glyma.20G240800 Glyma.20G240900 Glyma.20G241000 Glyma.20G241400
Glyma.20G241600 Glyma.20G241800 Glyma.20G242000 Glyma.20G242100 Glyma.20G243200 Glyma.20G244200 Glyma.20G245100 Glyma.20G245400 Glyma.20G245500 Glyma.20G245600 Glyma.20G246000 Glyma.20G248100 Glyma.20G248300 Glyma.20G249200 Glyma.20G249500 Glyma.20G249900 Glyma.U000400 Glyma.U000800 Glyma.U000900 Glyma.U001100 Glyma.U002000 Glyma.U002200 Glyma.U004800 Glyma.U005300 Glyma.U007000
Glyma.U007200 Glyma.U007500 Glyma.U007600 Glyma.U008000 Glyma.U008400 Glyma.U010200 Glyma.U010500 Glyma.U010700 Glyma.U010800 Glyma.U010900 Glyma.U012400 Glyma.U014600 Glyma.U015200 Glyma.U015600 Glyma.U016500 Glyma.U017000 Glyma.U017200 Glyma.U017300 Glyma.U018100 Glyma.U019600 Glyma.U020900 Glyma.U021700 Glyma.U021900 Glyma.U022000 Glyma.U022500
Glyma.U023000 Glyma.U023100 Glyma.U023300 Glyma.U025500 Glyma.U025900 Glyma.U026900 Glyma.U027000 Glyma.U028200 Glyma.U028400 Glyma.U028500 Glyma.U029100 Glyma.U029700 Glyma.U030400 Glyma.U030900 Glyma.U031100 Glyma.U031300 Glyma.U031500 Glyma.U033100 Glyma.U033700 Glyma.U033800 Glyma.U033900 Glyma.U034400 Glyma.U034800 Glyma.U034900 Glyma.U035000
Glyma.U035800 Glyma.U036200 Glyma.U039900 Glyma.U040700 Glyma.U040900 Glyma.U041100 Glyma.U041400 Glyma.U041500 Glyma.U041600 Glyma.U043300 Glyma.U043500 Glyma.U044300
